Pyrimidine degradation in Lacibacter sediminis S13-6-22

Genome GCF_014168535.1 (Bacteroidota); 5 of 7 orthologous groups present.

- SsuD, Pyrimidine monooxygenase RutA (COG2141; EC 1.14.99.46): H4075_RS05260 (WP_182804819.1, 343 aa)
  (1) uracil + FMNH2 + NADH + O2 = (Z)-3-ureidoacrylate + FMN + NAD(+) + H2O + H(+). (2) thymine + FMNH2 + NADH + O2 = (Z)-2-methylureidoacrylate + FMN + NAD(+) + H2O + H(+)
- PncA, Ureidoacrylate amidohydrolase (COG1335; EC 3.5.1.110): H4075_RS06675 (WP_182805301.1, 213 aa), H4075_RS06785 (WP_182805339.1, 233 aa), H4075_RS06925 (WP_182805387.1, 230 aa), H4075_RS15710 (WP_182801778.1, 190 aa)
  (1) (Z)-3-ureidoacrylate + H2O + H(+) = (Z)-3-aminoacrylate + NH4(+) + CO2. (2) (Z)-2-methylureidoacrylate + H2O + H(+) = (Z)-2-methylaminoacrylate + NH4(+) + CO2
- RidA, Enamine deaminase RidA (COG0251; EC 3.5.99.10): H4075_RS00090 (WP_182802987.1, 171 aa), H4075_RS07710 (WP_182805653.1, 130 aa), H4075_RS10835 (WP_182806528.1, 125 aa), H4075_RS17625 (WP_182806720.1, 126 aa), H4075_RS17825 (WP_182802174.1, 148 aa)
  (1) 2-iminobutanoate + H2O = 2-oxobutanoate + NH4(+). (2) 2-iminopropanoate + H2O = pyruvate + NH4(+)
- YdfG, 3-hydroxy acid dehydrogenase (COG4221; 1.1.1.298;EC 1.1.1.381): H4075_RS01570 (WP_182803515.1, 238 aa), H4075_RS06090 (WP_182805104.1, 253 aa), H4075_RS06910 (WP_182805382.1, 282 aa), H4075_RS07580 (WP_182805605.1, 278 aa), H4075_RS12805 (WP_182801234.1, 238 aa), H4075_RS13865 (WP_220494764.1, 238 aa)
  3-hydroxypropanoate + NADP(+) = 3-oxopropanoate + NADPH + H(+); L-allo-threonine + NADP(+) = aminoacetone + CO2 + NADPH
- RutF, NADH-flavin reductase (COG1853; EC 1.5.1.42): H4075_RS00400 (WP_182803097.1, 294 aa), H4075_RS12775 (WP_182801228.1, 209 aa)
  FMNH2 + NAD(+) = FMN + NADH + 2 H(+)
Not found in this genome: NfnB (COG0778), UraA (COG2233)
